Organism: Legionella londiniensis. Proteins placed by automatic annotation (unreviewed entries).

Sub-pathway: 3-deoxy-D-manno-octulosonate from D-ribulose 5-phosphate
Step 2 of 3: 3-deoxy-8-phosphooctulonate synthase (EC 2.5.1.55). Genes: kdsA (Llon_0546, A0A0W0VR77)
  D-arabinose 5-phosphate + phosphoenolpyruvate + H2O = 3-deoxy-alpha-D-manno-2-octulosonate-8-phosphate + phosphate [RHEA:14053]

Pathway: 3-deoxy-D-manno-octulosonate biosynthesis (carbohydrate biosynthesis) in Legionella londiniensis.
